MapMan bin: Protein homeostasis > ubiquitin-proteasome system > ubiquitin-fold protein conjugation > ubiquitin conjugation (ubiquitylation) > ubiquitin-ligase E3 activities > RING-domain E3 ligase activities > E3 ubiquitin ligase (DA2)
Species: Daucus carota
Database: MapMan bin assignment (PLAZA 5.0)
Identifier: 19.2.2.1.4.3.6
Parent bin: Protein homeostasis > ubiquitin-proteasome system > ubiquitin-fold protein conjugation > ubiquitin conjugation (ubiquitylation) > ubiquitin-ligase E3 activities > RING-domain E3 ligase activities

Genes assigned to this bin (2):
- DCAR_013797
- DCAR_021056
